One subsystem of EMBL GEMs Photobacterium jeanii R 40508, a genome-scale metabolic model of Photobacterium jeanii R 40508: 33 reactions and 28 genes.
The model file names no subsystems; reactions are grouped by the subsystem or pathway that their identifiers have in BiGG, VMH, KEGG or MetaCyc, so a group may be only a fragment of its pathway.

reaction | equation | compartment | EC | gene rule | PMID
L-alanyl-gamma-glutamate epimerase | L-alanine-D-glutamate ⇌ L-alanine-L-glutamate | cytosol | 5.1.1.20 | - | -
L-alanyl-gamma-L-glutamate peptidase | L-alanine-L-glutamate + H2O → L-Alanine + L-Glutamate | cytosol | 3.4.13.18 | WP_084406598.1 | -
Murein D,D-endopeptidase (murein3px4p) (periplasm) | H2O + Two disacharide linked murein units, tripeptide crosslinked tetrapeptide (A2pm->D-ala) (middle of chain) → Two linked disacharide tetrapeptide and tripeptide murein units (uncrosslinked, middle of chain) | periplasm | - | WP_068331145.1 or WP_084406590.1 | -
Murein lytic transglycosylase (murein4p3p) (periplasm) | Two linked disacharide tetrapeptide and tripeptide murein units (uncrosslinked, middle of chain) → N-Acetyl-D-glucosamine(anhydrous)N-Acetylmuramyl-tripeptide + N-Acetyl-D-glucosamine(anhydrous)N-Acetylmuramyl-tetrapeptide | periplasm | - | WP_068325855.1 or WP_068329176.1 or WP_068330102.1 or WP_068331088.1 or WP_068331453.1 or WP_084406593.1 | -
N-Acetyl-D-glucosamine(anhydrous)N-Acetylmuramyl-tripeptide amidase (periplasm) | N-Acetyl-D-glucosamine(anhydrous)N-Acetylmuramyl-tripeptide + H2O → L-alanine-D-glutamate-meso-2,6-diaminoheptanedioate + N-Acetyl-D-glucosamine(anhydrous)N-Acetylmuramic acid | periplasm | - | WP_068326001.1 | -
Tripeptide (LalaDgluMdap) transport via ABC system (periplasm) | ATP [cytosol] + H2O [cytosol] + L-alanine-D-glutamate-meso-2,6-diaminoheptanedioate [periplasm] → L-alanine-D-glutamate-meso-2,6-diaminoheptanedioate [cytosol] + ADP [cytosol] + H+ [cytosol] + Phosphate [cytosol] | several | - | WP_068328986.1 and WP_068328988.1 and WP_068328991.1 and WP_068328995.1 and WP_068330249.1 | -
UDP-N-acetylmuramate:L-alanyl-gamma-D-glutamyl-meso-diaminopimelate ligase | L-alanine-D-glutamate-meso-2,6-diaminoheptanedioate + ATP + UDP-N-acetylmuramate → ADP + H+ + Phosphate + UDP-N-acetylmuramoyl-L-alanyl-D-gamma-glutamyl-meso-2,6-diaminopimelate | cytosol | - | WP_068326351.1 | -
GlcNAc-anhMurNAc transport in via proton symport (periplasm) | N-Acetyl-D-glucosamine(anhydrous)N-Acetylmuramic acid [periplasm] + H+ [periplasm] → N-Acetyl-D-glucosamine(anhydrous)N-Acetylmuramic acid [cytosol] + H+ [cytosol] | several | - | WP_068331503.1 | -
N-Acetyl-D-glucosamine(anhydrous)N-Acetylmuramyl beta -1,4-N-acetylglucosaminidase | N-Acetyl-D-glucosamine(anhydrous)N-Acetylmuramic acid + H2O → N-Acetyl-D-glucosamine + 1,6-anhydrous-N-Acetylmuramate | cytosol | - | WP_068333218.1 | -
N-acetylglucosamine kinase | N-Acetyl-D-glucosamine + ATP → N-Acetyl-D-glucosamine 6-phosphate + ADP + H+ | cytosol | 2.7.1.59 | WP_068328040.1 | -
1,6-anhydrous-N-Acetylmuramate kinase | 1,6-anhydrous-N-Acetylmuramate + ATP + H2O → N-acetylmuramate 6-phosphate + ADP + H+ | cytosol | - | WP_068327012.1 | -
GlcNAc-anhMurNAc tripeptide transport in via proton symport (periplasm) | N-Acetyl-D-glucosamine(anhydrous)N-Acetylmuramyl-tripeptide [periplasm] + H+ [periplasm] → N-Acetyl-D-glucosamine(anhydrous)N-Acetylmuramyl-tripeptide [cytosol] + H+ [cytosol] | several | - | WP_068331503.1 | -
N-Acetyl-D-glucosamine(anhydrous)N-Acetylmuramyl-tripeptide amidase | N-Acetyl-D-glucosamine(anhydrous)N-Acetylmuramyl-tripeptide + H2O → L-alanine-D-glutamate-meso-2,6-diaminoheptanedioate + N-Acetyl-D-glucosamine(anhydrous)N-Acetylmuramic acid | cytosol | - | WP_068330892.1 | -
N-Acetyl-D-glucosamine(anhydrous)N-Acetylmuramyl-tripeptide beta -1,4-N-acetylglucosaminidase | N-Acetyl-D-glucosamine(anhydrous)N-Acetylmuramyl-tripeptide + H2O → N-Acetyl-D-glucosamine + 1,6-anhydrous-N-Acetylmuramyl-tripeptide | cytosol | - | WP_068333218.1 | -
Anhydrous-N-Acetylmuramyl-tripeptide amidase | 1,6-anhydrous-N-Acetylmuramyl-tripeptide + H2O → L-alanine-D-glutamate-meso-2,6-diaminoheptanedioate + 1,6-anhydrous-N-Acetylmuramate | cytosol | - | WP_068330892.1 | -
N-Acetyl-D-glucosamine(anhydrous)N-Acetylmuramyl-tetrapeptide amidase (periplasm) | N-Acetyl-D-glucosamine(anhydrous)N-Acetylmuramyl-tetrapeptide + H2O → L-alanine-D-glutamate-meso-2,6-diaminoheptanedioate-D-alanine + N-Acetyl-D-glucosamine(anhydrous)N-Acetylmuramic acid | periplasm | - | WP_068326001.1 | -
Tetrapeptide (LalaDgluMdapDala) transport via ABC system (periplasm) | ATP [cytosol] + H2O [cytosol] + L-alanine-D-glutamate-meso-2,6-diaminoheptanedioate-D-alanine [periplasm] → L-alanine-D-glutamate-meso-2,6-diaminoheptanedioate-D-alanine [cytosol] + ADP [cytosol] + H+ [cytosol] + Phosphate [cytosol] | several | - | WP_068328986.1 and WP_068328988.1 and WP_068328991.1 and WP_068328995.1 and WP_068330249.1 | -
Tetrapeptide L,D-carboxypeptidase | L-alanine-D-glutamate-meso-2,6-diaminoheptanedioate-D-alanine + H2O → L-alanine-D-glutamate-meso-2,6-diaminoheptanedioate + D-Alanine | cytosol | - | WP_068333686.1 | -
UDP-N-acetylmuramate:L-alanyl-gamma-D-glutamyl-meso-diaminopimelate-D-alanine ligase | L-alanine-D-glutamate-meso-2,6-diaminoheptanedioate-D-alanine + ATP + UDP-N-acetylmuramate → ADP + H+ + Phosphate + UDP-N-acetylmuramoyl-L-alanyl-D-gamma-glutamyl-meso-2,6-diaminopimelate-D-alanine | cytosol | - | WP_068326351.1 | -
UDP-N-acetylmuramoyl-L-alanyl-D-gamma-glutamyl-meso-2,6-diaminopimelate-D-alanine L,D-carboxypeptidase | H2O + UDP-N-acetylmuramoyl-L-alanyl-D-gamma-glutamyl-meso-2,6-diaminopimelate-D-alanine → D-Alanine + UDP-N-acetylmuramoyl-L-alanyl-D-gamma-glutamyl-meso-2,6-diaminopimelate | cytosol | - | WP_068333686.1 | -
GlcNAc-anhMurNAc tetrapeptide transport in via proton symport (periplasm) | N-Acetyl-D-glucosamine(anhydrous)N-Acetylmuramyl-tetrapeptide [periplasm] + H+ [periplasm] → N-Acetyl-D-glucosamine(anhydrous)N-Acetylmuramyl-tetrapeptide [cytosol] + H+ [cytosol] | several | - | WP_068331503.1 | -
N-Acetyl-D-glucosamine(anhydrous)N-Acetylmuramyl-tetrapeptide amidase | N-Acetyl-D-glucosamine(anhydrous)N-Acetylmuramyl-tetrapeptide + H2O → L-alanine-D-glutamate-meso-2,6-diaminoheptanedioate-D-alanine + N-Acetyl-D-glucosamine(anhydrous)N-Acetylmuramic acid | cytosol | - | WP_068330892.1 | -
N-Acetyl-D-glucosamine(anhydrous)N-Acetylmuramyl-tetrapeptide L,D-carboxypeptidase | N-Acetyl-D-glucosamine(anhydrous)N-Acetylmuramyl-tetrapeptide + H2O → D-Alanine + N-Acetyl-D-glucosamine(anhydrous)N-Acetylmuramyl-tripeptide | cytosol | - | WP_068333686.1 | -
N-Acetyl-D-glucosamine(anhydrous)N-Acetylmuramyl-tetrapeptide beta -1,4-N-acetylglucosaminidase | N-Acetyl-D-glucosamine(anhydrous)N-Acetylmuramyl-tetrapeptide + H2O → N-Acetyl-D-glucosamine + 1,6-anhydrous-N-Acetylmuramyl-tetrapeptide | cytosol | - | WP_068333218.1 | -
Anhydrous-N-Acetylmuramyl-tetrapeptide amidase | 1,6-anhydrous-N-Acetylmuramyl-tetrapeptide + H2O → L-alanine-D-glutamate-meso-2,6-diaminoheptanedioate-D-alanine + 1,6-anhydrous-N-Acetylmuramate | cytosol | - | WP_068330892.1 | -
Anhydrous-N-Acetylmuramyl-tetrapeptide L,D-carboxypeptidase | 1,6-anhydrous-N-Acetylmuramyl-tetrapeptide + H2O → D-Alanine + 1,6-anhydrous-N-Acetylmuramyl-tripeptide | cytosol | - | WP_068333686.1 | -
Murein D,D-endopeptidase (murein5px4p) (periplasm) | H2O + Two disacharide linked murein units, pentapeptide crosslinked tetrapeptide (A2pm->D-ala) (middle of chain) → Two linked disacharide pentapeptide and tetrapeptide murein units (uncrosslinked, middle of chain) | periplasm | - | WP_068331145.1 or WP_084406590.1 | -
Murein D,D-endopeptidase (murein4px4px4p) (periplasm) | H2O + Three disacharide linked murein units (tetrapeptide crosslinked tetrapeptide (A2pm->D-ala) & tetrapeptide corsslinked tetrapeptide (A2pm->D-ala)) (middle of chain) → Three disacharide linked murein units (tetrapeptide crosslinked tetrapeptide (A2pm->D-ala), one uncrosslinked tetrapaptide) (middle of chain) | periplasm | - | WP_068331145.1 or WP_084406590.1 | -
Murein lytic transglycosylase (murein4px4p4p) (periplasm) | Three disacharide linked murein units (tetrapeptide crosslinked tetrapeptide (A2pm->D-ala), one uncrosslinked tetrapaptide) (middle of chain) → N-Acetyl-D-glucosamine(anhydrous)N-Acetylmuramyl-tetrapeptide + Two disacharide linked murein units, tetrapeptide corsslinked tetrapeptide (A2pm->D-ala) (middle of chain) | periplasm | - | WP_068325855.1 or WP_068329176.1 or WP_068330102.1 or WP_068331088.1 or WP_068331453.1 or WP_084406593.1 | -
Murein D,D-endopeptidase (murein4px4p) (periplasm) | H2O + Two disacharide linked murein units, tetrapeptide corsslinked tetrapeptide (A2pm->D-ala) (middle of chain) → Two linked disacharide tetrapeptide murein units (uncrosslinked, middle of chain) | periplasm | - | WP_068331145.1 or WP_084406590.1 | -
Murein lytic transglycosylase (murein4p4p) (periplasm) | Two linked disacharide tetrapeptide murein units (uncrosslinked, middle of chain) → 2 N-Acetyl-D-glucosamine(anhydrous)N-Acetylmuramyl-tetrapeptide | periplasm | - | WP_068325855.1 or WP_068329176.1 or WP_068330102.1 or WP_068331088.1 or WP_068331453.1 or WP_084406593.1 | -
Murein L,D-endopeptidase (murein5px3p) (periplasm) | H2O + Two disacharide linked murein units, pentapeptide corsslinked tripeptide (A2pm->A2pm) (middle of chain) → Two linked disacharide pentapeptide and tripeptide murein units (uncrosslinked, middle of chain) | periplasm | - | WP_068329235.1 or WP_068330048.1 or WP_068330317.1 or WP_068331947.1 or WP_084406548.1 or WP_084406582.1 | -
Murein lytic transglycosylase (murein3p3p) (periplasm) | Two linked disacharide tripeptide murein units (uncrosslinked, middle of chain) → 2 N-Acetyl-D-glucosamine(anhydrous)N-Acetylmuramyl-tripeptide | periplasm | - | WP_068325855.1 or WP_068329176.1 or WP_068330102.1 or WP_068331088.1 or WP_068331453.1 or WP_084406593.1 | -

Genes: WP_068328986.1, WP_068328988.1, WP_068328991.1, WP_068328995.1, WP_068330249.1, WP_068333686.1, WP_068328040.1, WP_068330892.1, WP_068326001.1, WP_068333218.1, WP_068331503.1, WP_068327012.1, WP_084406598.1, WP_068331145.1, WP_084406590.1, WP_068329235.1, WP_068330048.1, WP_068330317.1, WP_068331947.1, WP_084406548.1, WP_084406582.1, WP_068325855.1, WP_068329176.1, WP_068330102.1, WP_068331088.1, WP_068331453.1, WP_084406593.1, WP_068326351.1

Subsystem: Murein Recycling